MapMan bin: Protein translocation > mitochondrion > inner mitochondrion membrane TIM translocation system > component Tim44
Species: Spirodela polyrhiza
Database: MapMan bin assignment (PLAZA 5.0)
Identifier: 23.2.3.3
Parent bin: Protein translocation > mitochondrion > inner mitochondrion membrane TIM translocation system

Genes assigned to this bin (1):
- Spipo7G0069500
